A KEGG organism pathway
Organism: Aneurinibacillus uraniidurans (Prokaryotes > Bacteria > Bacilli > Aneurinibacillus)
Genes are placed on KEGG's reference pathway by orthology. The organism may not use every step.
Only part of this genome's gene assignments is listed here.

Interactions and regulation (reference wiring, genes placed by orthology)
  Key: -> activation, -| inhibition, => induced expression, =| repressed expression, --- binding, -+- dissociation, ..> indirect effect, -/- lost interaction, ... state change.
  Sulfate/Thiosulfate is linked to the complex of cysA + cysW + cysT (relation type not given)
  Orthophosphate is linked to the complex of pstB + pstA + pstC + pstS (relation type not given)
  L-Glutamine is linked to the complex of PO771_02590 [glnQ] + PO771_01650 [glnP] (relation type not given)
  Lipopolysaccharide is linked to PO771_01305 [wzt] (relation type not given)
  Teichoic acid is linked to PO771_01300 [tagG] (relation type not given)
  Alkanesulfonate is linked to the complex of PO771_10730 [ssuB] + PO771_10735 [ssuC] + PO771_10740 [ssuA] (relation type not given)
  4-Amino-5-hydroxymethyl-2-methylpyrimidine/N-Formyl-4-amino-5-aminomethyl-2-methylpyrimidine is linked to the complex of PO771_05435 [thiX] + PO771_05440 [thiY] (relation type not given)
  L-Aspartate/L-Glutamate/L-Glutamine is linked to the complex of PO771_01790 [peb1A] + PO771_01780 [peb1B]/PO771_01785 [peb1B] + PO771_01795 [peb1C] (relation type not given)
  Hemine is linked to the complex of PO771_09420 [hrtA] + PO771_09425 [hrtB] (relation type not given)
  Bacitracin is linked to the complex of PO771_10860 [bcrA] + PO771_10855 [bcrB] (relation type not given)
  Spermidine/Putrescine is linked to the complex of PO771_10595 [potA] + PO771_10600 [potB] + PO771_10605 [potC] + PO771_10610 [potD] (relation type not given)
  Molybdate is linked to the complex of PO771_17895 [modC] + modB + modA (relation type not given)
  Bacitracin is linked to the complex of PO771_10420 [bceA] + PO771_10415 [bceB] (relation type not given)
  Mannopine is linked to PO771_13275 [attA2] (relation type not given)
  L-Valine/L-Leucine/L-Isoleucine is linked to the complex of PO771_00460 [livF] group (PO771_00460 [livF], PO771_03225 [livF], PO771_14725 [livF], PO771_17030 [livF]) + PO771_00455 [livG] group (PO771_00455 [livG], PO771_03220 [livG], PO771_14730 [livG], PO771_17035 [livG]) + PO771_00450 [livM] group (PO771_00450 [livM], PO771_03215 [livM], PO771_14735 [livM], PO771_17040 [livM]) + PO771_00445 [livH] group (PO771_00445 [livH], PO771_03210 [livH], PO771_14740 [livH], PO771_17045 [livH]) + PO771_00440 [livK] group (PO771_00440 [livK], PO771_03230 [livK], PO771_14745 [livK], PO771_17050 [livK]) (relation type not given)
  D-Methionine is linked to the complex of PO771_11115 [metN]/PO771_11585 [metN]/PO771_16665 [metN] + PO771_11110 [metI]/PO771_11580 [metI]/PO771_16660 [metI] + PO771_11105 [metQ]/PO771_15165 [metQ]/PO771_16005 [metQ] (relation type not given)
  Oligopeptide is linked to the complex of PO771_13375 [oppF] + PO771_13380 [oppD] + PO771_13390 [oppB] + PO771_13395 [oppA] (relation type not given)
  Dipeptide is linked to PO771_13385 [dppC] (relation type not given)
  Zinc cation is linked to the complex of PO771_17675 [znuC] + PO771_17670 [znuB] + PO771_17680 [znuA] (relation type not given)
  AI-2/D-Ribose/D-Xylose is linked to the complex of gguA + rbsC + rbsB (relation type not given)
  Cobalt ion is linked to the complex of cbiQ + PO771_05295 [cbiM] + PO771_05310 [cbiO] + PO771_05300 [cbiN] (relation type not given)
  Nickel is linked to the complex of cbiQ + PO771_05295 [cbiM] + PO771_05310 [cbiO] (relation type not given)
  Biotin is linked to PO771_03650 [bioY]/PO771_12260 [bioY] (relation type not given)
  Biotin is linked to the complex of PO771_18330 [ecfT] + PO771_18340 [ecfA1] + PO771_03650 [bioY]/PO771_12260 [bioY] + PO771_18335 [ecfA2] (relation type not given)

Genes
  PO771_00455: ABC transporter ATP-binding protein [K01995]
  PO771_03220: ABC transporter ATP-binding protein [K01995]
  PO771_14730: ABC transporter ATP-binding protein [K01995]
  PO771_17035: ABC transporter ATP-binding protein [K01995]
  PO771_00460: ABC transporter ATP-binding protein [K01996]
  PO771_03225: ABC transporter ATP-binding protein [K01996]
  PO771_14725: ABC transporter ATP-binding protein [K01996]
  PO771_17030: ABC transporter ATP-binding protein [K01996]
  PO771_00445: branched-chain amino acid ABC transporter permease [K01997]
  PO771_03210: branched-chain amino acid ABC transporter permease [K01997]
  PO771_14740: branched-chain amino acid ABC transporter permease [K01997]
  PO771_17045: branched-chain amino acid ABC transporter permease [K01997]
  PO771_00450: branched-chain amino acid ABC transporter permease [K01998]
  PO771_03215: branched-chain amino acid ABC transporter permease [K01998]
  PO771_14735: branched-chain amino acid ABC transporter permease [K01998]
  PO771_17040: branched-chain amino acid ABC transporter permease [K01998]
  PO771_00440: ABC transporter substrate-binding protein [K01999]
  PO771_03230: ABC transporter substrate-binding protein [K01999]
  PO771_14745: ABC transporter substrate-binding protein [K01999]
  PO771_17050: ABC transporter substrate-binding protein [K01999]
  PO771_05310: ABC transporter ATP-binding protein [K02006]
  PO771_05295: energy-coupling factor ABC transporter permease [K02007]
  cbiQ (PO771_05305): cobalt ECF transporter T component CbiQ [K02008]
  PO771_05300: energy-coupling factor ABC transporter substrate-binding protein [K02009]
  PO771_17895: ATP-binding cassette domain-containing protein [K02017; EC 7.3.2.5]
  modB (PO771_17900): molybdate ABC transporter permease subunit [K02018]
  modA (PO771_17905): molybdate ABC transporter substrate-binding protein [K02020]
  pstB (PO771_18805): phosphate ABC transporter ATP-binding protein PstB [K02036; EC 7.3.2.1]
  pstC (PO771_18815): phosphate ABC transporter permease subunit PstC [K02037]
  pstA (PO771_18810): phosphate ABC transporter permease PstA [K02038]
  pstS (PO771_18820): phosphate ABC transporter substrate-binding protein PstS [K02040]
  cysA (PO771_15405): sulfate ABC transporter ATP-binding protein [K02045; EC 7.3.2.3]
  cysT (PO771_15415): sulfate ABC transporter permease subunit CysT [K02046]
  cysW (PO771_15410): sulfate ABC transporter permease subunit CysW [K02047]
  PO771_11115: ATP-binding cassette domain-containing protein [K02071]
  PO771_11585: methionine ABC transporter ATP-binding protein [K02071]
  PO771_16665: methionine ABC transporter ATP-binding protein [K02071]
  PO771_11110: ABC transporter permease [K02072]
  PO771_11580: ABC transporter permease [K02072]
  PO771_16660: ABC transporter permease [K02072]
  PO771_11105: MetQ/NlpA family ABC transporter substrate-binding protein [K02073]
  PO771_15165: MetQ/NlpA family ABC transporter substrate-binding protein [K02073]
  PO771_16005: MetQ/NlpA family ABC transporter substrate-binding protein [K02073]
  PO771_03650: biotin transporter BioY [K03523]
  PO771_12260: biotin transporter BioY [K03523]
  rbsD (PO771_15280): D-ribose pyranase [K06726; EC 5.4.99.62]
  PO771_01305: ABC transporter ATP-binding protein [K09691; EC 7.5.2.14]
  PO771_01300: ABC transporter permease [K09692]
  ftsX (PO771_01750): permease-like cell division protein FtsX [K09811]
  ftsE (PO771_01745): cell division ATP-binding protein FtsE [K09812]
  PO771_09425: ABC transporter permease [K09813]
  PO771_09420: ABC transporter ATP-binding protein [K09814; EC 7.6.2.-]
  PO771_17680: metal ABC transporter substrate-binding protein [K09815]
  PO771_17670: metal ABC transporter permease [K09816]
  PO771_17675: metal ABC transporter ATP-binding protein [K09817; EC 7.2.2.20]
  PO771_01650: amino acid ABC transporter permease [K10037]
  PO771_02590: amino acid ABC transporter ATP-binding protein [K10038; EC 7.4.2.1]
  PO771_01790: transporter substrate-binding domain-containing protein [K10039]
  PO771_01780: amino acid ABC transporter permease [K10040]
  PO771_01785: amino acid ABC transporter permease [K10040]
  PO771_01795: amino acid ABC transporter ATP-binding protein [K10041; EC 7.4.2.1]
  rbsB (PO771_15265): ribose ABC transporter substrate-binding protein RbsB [K10439]
  rbsC (PO771_15270): ribose ABC transporter permease [K10440]
  gguA (PO771_15275): sugar ABC transporter ATP-binding protein [K10441; EC 7.5.2.7]
  PO771_13375: ATP-binding cassette domain-containing protein [K10823]
  PO771_10610: ABC transporter substrate-binding protein [K11069]
  PO771_10605: ABC transporter permease [K11070]
  PO771_10600: ABC transporter permease [K11071]
  PO771_10595: ABC transporter ATP-binding protein [K11072; EC 7.6.2.11]
  PO771_13275: ABC transporter permease [K11079]
  PO771_10420: ABC transporter ATP-binding protein [K11631]
  PO771_10415: ABC transporter permease [K11632]
  PO771_10740: ABC transporter substrate-binding protein [K15553]
  PO771_10735: ABC transporter permease subunit [K15554]
  PO771_10730: ABC transporter ATP-binding protein [K15555; EC 7.6.2.14]
  PO771_13395: peptide ABC transporter substrate-binding protein [K15580]
  PO771_13390: ABC transporter permease [K15581]
  PO771_13380: ABC transporter ATP-binding protein [K15583]
  PO771_05440: ABC transporter substrate-binding protein [K15598]
  PO771_05435: ABC transporter permease [K15599]
  PO771_13385: ABC transporter permease [K16201]
  PO771_18330: energy-coupling factor transporter transmembrane protein EcfT [K16785]
  PO771_18340: energy-coupling factor transporter ATPase [K16786; EC 7.-.-.-]
  PO771_18335: energy-coupling factor transporter ATPase [K16787; EC 7.-.-.-]
  abc-f (PO771_10155): ABC-F type ribosomal protection protein [K18231]
  PO771_10295: ABC transporter ATP-binding protein [K18887]
  PO771_10290: ABC transporter ATP-binding protein [K18888]
  PO771_10860: ABC transporter ATP-binding protein [K19309]
  PO771_10855: ABC transporter permease [K19310]
  PO771_02975: ABC transporter permease subunit [K19341]
  PO771_18125: Lsa family ABC-F type ribosomal protection protein [K19350]
  PO771_16175: ABC transporter ATP-binding protein [K20459]
  PO771_16170: ABC transporter permease [K20460]
  PO771_16165: ABC transporter permease [K20461]
  PO771_15420: sulfate ABC transporter substrate-binding protein [K23163]

The pathway described above: ABC transporters - Aneurinibacillus uraniidurans
KEGG pathway aud02010
Class: Environmental Information Processing > Membrane transport
